Fructose and mannose metabolism in Aeromonas bestiarum
Subsystem of Aeromonas_bestiarum_S19_bc19__testmultiplegenomes_RAST_fbamodel_SEED_model (TheMEMOLab/SalmonMicrobialGenomeAtlas_SMGA), a genome-scale metabolic model of Aeromonas bestiarum. It holds 13 reactions and 10 genes.
The model file names no subsystems; reactions are grouped by the subsystem or pathway that their identifiers have in BiGG, VMH, KEGG or MetaCyc, so a group may be only a fragment of its pathway.

1. D-Fructose 1-phosphate D-glyceraldehyde-3-phosphate-lyase (rxn01870_c0), EC 4.1.2.13
   D-fructose-1-phosphate ⇌ Glycerone-phosphate + D-Glyceraldehyde  (cytosol_0)
   Genes: Aeromonas_bestiarum_S19_bc19__testmultiplegenomes.RAST.CDS.931

2. L-Rhamnulose-1-phosphate lactaldehyde-lyase (rxn01621_c0), EC 4.1.2.19
   L-Rhamnulose 1-phosphate ⇌ Glycerone-phosphate + L-Lactaldehyde  (cytosol_0)
   Genes: Aeromonas_bestiarum_S19_bc19__testmultiplegenomes.RAST.CDS.2787

3. Protein-N(pai)-phosphohistidine:sugar N(pai)-phosphotransferase (rxn06578_c0), EC 2.7.1.69
   L-Sorbose + Protein N-pros-phosphohistidine ⇌ L-Sorbose 1P + Protein histidine  (cytosol_0)
   Genes: Aeromonas_bestiarum_S19_bc19__testmultiplegenomes.RAST.CDS.3203

4. ATP:D-fructose-1-phosphate 6-phosphotransferase (rxn01492_c0), EC 2.7.1.56
   ATP + D-fructose-1-phosphate → ADP + H+ + D-fructose-1,6-bisphosphate  (cytosol_0)
   Genes: Aeromonas_bestiarum_S19_bc19__testmultiplegenomes.RAST.CDS.4009

5. GDP-L-fucose:NADP+ 4-oxidoreductase (3,5-epimerizing) (rxn03962_c0), EC 1.1.1.271
   NADP + GDP-L-fucose ⇌ NADPH + H+ + GDP-4-dehydro-D-rhamnose  (cytosol_0)
   Genes: Aeromonas_bestiarum_S19_bc19__testmultiplegenomes.RAST.CDS.3343

6. L-Rhamnose ketol-isomerase (rxn01761_c0), EC 5.3.1.14
   L-Rhamnose ⇌ L-Rhamnulose  (cytosol_0)
   Genes: Aeromonas_bestiarum_S19_bc19__testmultiplegenomes.RAST.CDS.2792

7. ATP:L-rhamnulose 1-phosphotransferase (rxn02161_c0), EC 2.7.1.5
   ATP + L-Rhamnulose → ADP + H+ + L-Rhamnulose 1-phosphate  (cytosol_0)
   Genes: Aeromonas_bestiarum_S19_bc19__testmultiplegenomes.RAST.CDS.2791

8. L-Rhamnose ketol-isomerase (rxn15337_c0), EC 5.3.1.14
   beta-L-Rhamnose ⇌ L-Rhamnulose  (cytosol_0)
   Genes: Aeromonas_bestiarum_S19_bc19__testmultiplegenomes.RAST.CDS.2792

9. L-Rhamnose ketol-isomerase (rxn15338_c0), EC 5.3.1.14
   alpha-L-Rhamnose ⇌ L-Rhamnulose  (cytosol_0)
   Genes: Aeromonas_bestiarum_S19_bc19__testmultiplegenomes.RAST.CDS.2792

10. D-Mannose 6-phosphate 1,6-phosphomutase (rxn01329_c0), EC 5.4.2.8
   D-mannose-6-phosphate ⇌ D-Mannose1-phosphate  (cytosol_0)
   Genes: Aeromonas_bestiarum_S19_bc19__testmultiplegenomes.RAST.CDS.3347

11. GTP:alpha-D-mannose-1-phosphate guanylyltransferase (rxn00641_c0), EC 2.7.7.13
   GTP + D-Mannose1-phosphate → PPi + GDP-mannose  (cytosol_0)
   Genes: Aeromonas_bestiarum_S19_bc19__testmultiplegenomes.RAST.CDS.3346

12. GDP mannose 4 6 hydro lyase GDP 4 dehydro 6 deoxy D mannose forming (rxn00642_c0), EC 4.2.1.47
   GDP-mannose → H2O + GDP-4-dehydro-D-rhamnose  (cytosol_0)
   Genes: Aeromonas_bestiarum_S19_bc19__testmultiplegenomes.RAST.CDS.3342

13. GDP:D-mannose-1-phosphate guanylyltransferase (rxn00640_c0), EC 2.7.7.22
   GDP + D-Mannose1-phosphate → Phosphate + GDP-mannose  (cytosol_0)
   Genes: Aeromonas_bestiarum_S19_bc19__testmultiplegenomes.RAST.CDS.3346

Genes: Aeromonas_bestiarum_S19_bc19__testmultiplegenomes.RAST.CDS.931, Aeromonas_bestiarum_S19_bc19__testmultiplegenomes.RAST.CDS.3342, Aeromonas_bestiarum_S19_bc19__testmultiplegenomes.RAST.CDS.3346, Aeromonas_bestiarum_S19_bc19__testmultiplegenomes.RAST.CDS.3203, Aeromonas_bestiarum_S19_bc19__testmultiplegenomes.RAST.CDS.4009, Aeromonas_bestiarum_S19_bc19__testmultiplegenomes.RAST.CDS.2791, Aeromonas_bestiarum_S19_bc19__testmultiplegenomes.RAST.CDS.3343, Aeromonas_bestiarum_S19_bc19__testmultiplegenomes.RAST.CDS.2792, Aeromonas_bestiarum_S19_bc19__testmultiplegenomes.RAST.CDS.2787, Aeromonas_bestiarum_S19_bc19__testmultiplegenomes.RAST.CDS.3347